Pathway: Phenazine biosynthesis - Thauera sp. GDN1
KEGG pathway thag00405
Organism: Thauera sp. GDN1 (Prokaryotes > Bacteria > Betaproteobacteria > Thauera)
Genes are placed on KEGG's reference pathway by orthology. The organism may not use every step.
Only part of this genome's gene assignments is listed here.
Class: Metabolism > Biosynthesis of other secondary metabolites

[Reactions]
- Chorismate => Anthranilate. Chorismate + L-Glutamine <=> Anthranilate + Pyruvate + L-Glutamate (R00986, EC 4.1.3.27). Catalysed by anthranilate synthase component I: trpE (CKCBHOJB_00652); anthranilate synthase component II: trpG (CKCBHOJB_00653).
